Pathway: Peptidoglycan biosynthesis - Pasteurella dagmatis
KEGG pathway pdag00550
Organism: Pasteurella dagmatis (Prokaryotes > Bacteria > other Gammaproteobacteria > Pasteurella)
The steps and any description are KEGG's general ones. This genome's genes are matched to them by orthology.
Class: Metabolism > Glycan biosynthesis and metabolism

Peptidoglycan is a macromolecule made of long aminosugar strands cross-linked by short peptides. It forms the cell wall in bacteria surrounding the cytoplasmic membrane. The glycan strands are typically comprised of repeating N-acetylglucosamine (GlcNAc) and N-acetylmuramic acid (MurNAc) disaccharides. Each MurNAc is linked to a peptide of three to five amino acid residues. Disaccharide subunits are first assembled on the cytoplasmic side of the bacterial membrane on a polyisoprenoid anchor (lipid I and II). Polymerization of disaccharide subunits by transglycosylases and cross-linking of glycan strands by transpeptidases occur on the other side of the membrane. Bacterial cell wall biosynthesis inhibitors form a major class of antibiotics.

## Reactions
  UDP-N-acetyl-alpha-D-glucosamine => UDP-N-acetyl-3-(1-carboxyvinyl)-D-glucosamine. Phosphoenolpyruvate + UDP-N-acetyl-alpha-D-glucosamine <=> UDP-N-acetyl-3-(1-carboxyvinyl)-D-glucosamine + Orthophosphate (R00660, EC 2.5.1.7). Catalysed by UDP-N-acetylglucosamine 1-carboxyvinyltransferase: murZ (4362423_01170).
  UDP-N-acetyl-3-(1-carboxyvinyl)-D-glucosamine => UDP-N-acetylmuramate. UDP-N-acetylmuramate + NAD+ <=> UDP-N-acetyl-3-(1-carboxyvinyl)-D-glucosamine + NADH + H+ (R03191, EC 1.3.1.98). Catalysed by UDP-N-acetylmuramate dehydrogenase: murB (4362423_01701).
  UDP-N-acetylmuramate => UDP-N-acetylmuramoyl-L-alanine. ATP + UDP-N-acetylmuramate + L-Alanine <=> ADP + Orthophosphate + UDP-N-acetylmuramoyl-L-alanine (R03193, EC 6.3.2.8). Catalysed by UDP-N-acetylmuramate--alanine ligase: murC (4362423_00243).
  UDP-N-acetylmuramoyl-L-alanine => UDP-N-acetylmuramoyl-L-alanyl-D-glutamate. ATP + UDP-N-acetylmuramoyl-L-alanine + D-Glutamate <=> ADP + Orthophosphate + UDP-N-acetylmuramoyl-L-alanyl-D-glutamate (R02783, EC 6.3.2.9). Catalysed by UDP-N-acetylmuramoylalanine--D-glutamate ligase: murD (4362423_00240).
  UDP-N-acetylmuramoyl-L-alanyl-gamma-D-glutamyl-L-lysine + D-Alanyl-D-alanine => UDPMurNAc(oyl-L-Ala-D-gamma-Glu-L-Lys-D-Ala-D-Ala). ATP + UDP-N-acetylmuramoyl-L-alanyl-gamma-D-glutamyl-L-lysine + D-Alanyl-D-alanine <=> ADP + Orthophosphate + UDPMurNAc(oyl-L-Ala-D-gamma-Glu-L-Lys-D-Ala-D-Ala) (R04573, EC 6.3.2.10). Catalysed by UDP-N-acetylmuramoyl-tripeptide--D-alanyl-D-alanine ligase: murF (4362423_00238).
  UDPMurNAc(oyl-L-Ala-D-gamma-Glu-L-Lys-D-Ala-D-Ala) + di-trans,poly-cis-Undecaprenyl phosphate => MurAc(oyl-L-Ala-D-gamma-Glu-L-Lys-D-Ala-D-Ala)-diphospho-undecaprenol. UDPMurNAc(oyl-L-Ala-D-gamma-Glu-L-Lys-D-Ala-D-Ala) + di-trans,poly-cis-Undecaprenyl phosphate <=> UMP + MurAc(oyl-L-Ala-D-gamma-Glu-L-Lys-D-Ala-D-Ala)-diphospho-undecaprenol (R05629, EC 2.7.8.13). Catalysed by phospho-N-acetylmuramoyl-pentapeptide-transferase: mraY (4362423_00239).
  MurAc(oyl-L-Ala-D-gamma-Glu-L-Lys-D-Ala-D-Ala)-diphospho-undecaprenol => Undecaprenyl-diphospho-N-acetylmuramoyl-(N-acetylglucosamine)-L-alanyl-gamma-D-glutamyl-L-lysyl-D-alanyl-D-alanine. MurAc(oyl-L-Ala-D-gamma-Glu-L-Lys-D-Ala-D-Ala)-diphospho-undecaprenol + UDP-N-acetyl-alpha-D-glucosamine <=> Undecaprenyl-diphospho-N-acetylmuramoyl-(N-acetylglucosamine)-L-alanyl-gamma-D-glutamyl-L-lysyl-D-alanyl-D-alanine + UDP (R05662, EC 2.4.1.227). Catalysed by UDP-N-acetylglucosamine--N-acetylmuramyl-(pentapeptide) pyrophosphoryl-undecaprenol N-acetylglucosamine transferase: murG (4362423_00242).
  UDP-N-acetylmuramoyl-L-alanyl-D-glutamate => UDP-N-acetylmuramoyl-L-alanyl-gamma-D-glutamyl-meso-2,6-diaminopimelate. ATP + UDP-N-acetylmuramoyl-L-alanyl-D-glutamate + meso-2,6-Diaminoheptanedioate <=> ADP + Orthophosphate + UDP-N-acetylmuramoyl-L-alanyl-gamma-D-glutamyl-meso-2,6-diaminopimelate (R02788, EC 6.3.2.13). Catalysed by UDP-N-acetylmuramoyl-L-alanyl-D-glutamate--2,6-diaminopimelate ligase: murE (4362423_00237).
  UDP-N-acetylmuramoyl-L-alanyl-gamma-D-glutamyl-meso-2,6-diaminopimelate + D-Alanyl-D-alanine => UDP-N-acetylmuramoyl-L-alanyl-D-glutamyl-6-carboxy-L-lysyl-D-alanyl-D-alanine. ATP + UDP-N-acetylmuramoyl-L-alanyl-gamma-D-glutamyl-meso-2,6-diaminopimelate + D-Alanyl-D-alanine <=> ADP + Orthophosphate + UDP-N-acetylmuramoyl-L-alanyl-D-glutamyl-6-carboxy-L-lysyl-D-alanyl-D-alanine (R04617, EC 6.3.2.10). Catalysed by UDP-N-acetylmuramoyl-tripeptide--D-alanyl-D-alanine ligase: murF.
  UDP-N-acetylmuramoyl-L-alanyl-D-glutamyl-6-carboxy-L-lysyl-D-alanyl-D-alanine + di-trans,poly-cis-Undecaprenyl phosphate => Undecaprenyl-diphospho-N-acetylmuramoyl-L-alanyl-D-glutamyl-meso-2,6-diaminopimeloyl-D-alanyl-D-alanine. UDP-N-acetylmuramoyl-L-alanyl-D-glutamyl-6-carboxy-L-lysyl-D-alanyl-D-alanine + di-trans,poly-cis-Undecaprenyl phosphate <=> UMP + Undecaprenyl-diphospho-N-acetylmuramoyl-L-alanyl-D-glutamyl-meso-2,6-diaminopimeloyl-D-alanyl-D-alanine (R05630, EC 2.7.8.13). Catalysed by phospho-N-acetylmuramoyl-pentapeptide-transferase: mraY.
  Undecaprenyl-diphospho-N-acetylmuramoyl-L-alanyl-D-glutamyl-meso-2,6-diaminopimeloyl-D-alanyl-D-alanine => Undecaprenyl-diphospho-N-acetylmuramoyl-(N-acetylglucosamine)-L-alanyl-D-glutamyl-meso-2,6-diaminopimeloyl-D-alanyl-D-alanine. Undecaprenyl-diphospho-N-acetylmuramoyl-L-alanyl-D-glutamyl-meso-2,6-diaminopimeloyl-D-alanyl-D-alanine + UDP-N-acetyl-alpha-D-glucosamine <=> Undecaprenyl-diphospho-N-acetylmuramoyl-(N-acetylglucosamine)-L-alanyl-D-glutamyl-meso-2,6-diaminopimeloyl-D-alanyl-D-alanine + UDP (R05032, EC 2.4.1.227). Catalysed by UDP-N-acetylglucosamine--N-acetylmuramyl-(pentapeptide) pyrophosphoryl-undecaprenol N-acetylglucosamine transferase: murG.
  UDP-N-acetyl-3-(1-carboxyvinyl)-D-glucosamine => UDP-N-acetylmuramate. UDP-N-acetylmuramate + NADP+ <=> UDP-N-acetyl-3-(1-carboxyvinyl)-D-glucosamine + NADPH + H+ (R03192, EC 1.3.1.98). Catalysed by UDP-N-acetylmuramate dehydrogenase: murB.
  D-Alanine <=> D-Alanyl-D-alanine. ATP + 2 D-Alanine <=> ADP + Orthophosphate + D-Alanyl-D-alanine (R01150, EC 6.3.2.4). Catalysed by D-alanine-D-alanine ligase: ddlB (4362423_00244).
  trans,trans-Farnesyl diphosphate => di-trans,poly-cis-Undecaprenyl diphosphate. trans,trans-Farnesyl diphosphate + 8 Isopentenyl diphosphate <=> di-trans,poly-cis-Undecaprenyl diphosphate + 8 Diphosphate (R06447, EC 2.5.1.31). Catalysed by undecaprenyl diphosphate synthase: uppS (4362423_01399).

## Other genes on the map
  mtgA (4362423_00194): monofunctional biosynthetic peptidoglycan transglycosylase [K03814; EC 2.4.99.28]
  mrcA (4362423_02077): penicillin-binding protein 1A [K05366; EC 2.4.99.28, 3.4.16.4]
  mrcB (4362423_00532): penicillin-binding protein 1B [K05365; EC 2.4.99.28, 3.4.16.4]
  pbpC (4362423_00781): penicillin-binding protein 1C [K05367; EC 2.4.99.28]
  ftsW (4362423_00241): protein FtsW [K03588; EC 2.4.99.28]
  rodA (4362423_00082): rod shape-determining protein RodA [K05837; EC 2.4.99.28]
  mrdA (4362423_00081): penicillin-binding protein 2 [K05515; EC 3.4.16.4]
  ftsI (4362423_00236): peptidoglycan synthase FtsI [K03587; EC 3.4.16.4]
  dacA (4362423_00084): D-alanyl-D-alanine carboxypeptidase [K07258; EC 3.4.16.4]
  dacB (4362423_00688): D-alanyl-D-alanine carboxypeptidase [K07259; EC 3.4.16.4, 3.4.21.-]
